Dimethylallyl diphosphate biosynthesis in Bacillus gobiensis

Class: Isoprenoid biosynthesis. Proteins placed by automatic annotation (unreviewed entries).

Sub-pathway: dimethylallyl diphosphate from (2E)-4-hydroxy-3-methylbutenyl diphosphate
Step 1 of 1: 4-hydroxy-3-methylbut-2-enyl diphosphate reductase (EC 1.17.7.4). Genes: ispH (AM592_08565, A0A0M5JLK2)
  isopentenyl diphosphate + 2 oxidized [2Fe-2S]-[ferredoxin] + H2O = (2E)-4-hydroxy-3-methylbut-2-enyl diphosphate + 2 reduced [2Fe-2S]-[ferredoxin] + 2 H(+) [RHEA:24488]
  dimethylallyl diphosphate + 2 oxidized [2Fe-2S]-[ferredoxin] + H2O = (2E)-4-hydroxy-3-methylbut-2-enyl diphosphate + 2 reduced [2Fe-2S]-[ferredoxin] + 2 H(+) [RHEA:24825]
